Carbapenem biosynthesis - Pestalotiopsis fici
KEGG pathway pfy00332
Organism: Pestalotiopsis fici (Eukaryotes > Fungi > Ascomycetes > Sordariomycetes)
Derived from the reference map by orthology, which does not show that the pathway is active here.
Class: Metabolism > Biosynthesis of other secondary metabolites

[Reactions]
- L-Glutamate => L-Glutamyl 5-phosphate. ATP + L-Glutamate <=> ADP + L-Glutamyl 5-phosphate (R00239, EC 2.7.2.11). Catalysed by glutamate 5-kinase: PFICI_07502.
- L-Glutamyl 5-phosphate => L-Glutamate 5-semialdehyde. L-Glutamate 5-semialdehyde + Orthophosphate + NADP+ <=> L-Glutamyl 5-phosphate + NADPH + H+ (R03313, EC 1.2.1.41). Catalysed by glutamate-5-semialdehyde dehydrogenase: PFICI_07197.
